Organism: Faecalibacillus faecis. Proteins placed by automatic annotation (unreviewed entries).

Sub-pathway: L-leucine from 3-methyl-2-oxobutanoate
Step 1 of 4: 2-isopropylmalate synthase (EC 2.3.3.13). Genes: leuA (C7U55_11870, A0A2T3FM49)
  3-methyl-2-oxobutanoate + acetyl-CoA + H2O = (2S)-2-isopropylmalate + CoA + H(+) [RHEA:21524]
Step 2 of 4: 3-isopropylmalate dehydratase (EC 4.2.1.33). Genes: leuD (C7U55_06200, A0A2T3FZZ6), leuC (C7U55_06205, A0A2T3G003)
  (2R,3S)-3-isopropylmalate = (2S)-2-isopropylmalate [RHEA:32287]
Step 3 of 4: 3-isopropylmalate dehydrogenase (EC 1.1.1.85). Genes: leuB (C7U55_06195, A0A2T3FZY3)
  (2R,3S)-3-isopropylmalate + NAD(+) = 4-methyl-2-oxopentanoate + CO2 + NADH [RHEA:32271]
Step 4 of 4: branched-chain-amino-acid transaminase (EC 2.6.1.42). Genes: C7U55_03330 (A0A2T3G2T3)
  L-isoleucine + 2-oxoglutarate = (S)-3-methyl-2-oxopentanoate + L-glutamate [RHEA:24801]
  L-valine + 2-oxoglutarate = 3-methyl-2-oxobutanoate + L-glutamate [RHEA:24813]
  L-leucine + 2-oxoglutarate = 4-methyl-2-oxopentanoate + L-glutamate [RHEA:18321]

Pathway: L-leucine biosynthesis (amino-acid biosynthesis) in Faecalibacillus faecis.
